One subsystem of phaeogem Schizocladia ischiensis, a genome-scale metabolic model of Schizocladia ischiensis: 7 reactions and 23 genes.

1. (S)-Malate hydro-lyase
   (S)-malate <=> fumarate + H2O  (cytosol)
   Genes: (S_ischiensis_contig25_7756_1) or (S_ischiensis_contig33_10501_1) or (S_ischiensis_contig36_11040_1) or (S_ischiensis_contig46_13379_1) or (S_ischiensis_contig36_11042_1)

2. RXN-14971
   an electron-transfer quinone + succinate <=> an electron-transfer quinol + fumarate  (cytosol)
   Genes: (S_ischiensis_contig14_3239_1) or (S_ischiensis_contig7_18152_1) or (S_ischiensis_contig9_20387_1) or (S_ischiensis_contig6_16532_1) or (S_ischiensis_contig30_9719_1)

3. IDH (ambiguous)
   D-threo-isocitrate + NADP+ <=> 2-oxoglutarate + CO2 + NADPH  (cytosol)
   Genes: S_ischiensis_contig3_9461_1

4. 2-oxoglutarate dehydrogenase complex
   2-oxoglutarate + coenzyme A + NAD+ => succinyl-CoA + CO2 + NADH  (cytosol)
   Genes: (S_ischiensis_contig6_16281_1) or (S_ischiensis_contig32_10124_1) or (S_ischiensis_contig6_16282_1)

5. Succinate:CoA ligase (ADP-forming)
   succinate + coenzyme A + ATP <=> succinyl-CoA + ADP + phosphate  (cytosol)
   Genes: (S_ischiensis_contig69_17811_1) or (S_ischiensis_contig94_21007_1)

6. (S)-malate:NAD+ oxidoreductase
   (S)-malate + NAD+ <=> oxaloacetate + NADH + H+  (cytosol)
   Genes: (S_ischiensis_contig1_869_1) or (S_ischiensis_contig4_12141_1) or (S_ischiensis_contig21_6464_1) or (S_ischiensis_contig49_13976_1) or (S_ischiensis_contig38_11548_1) or (S_ischiensis_contig21_6464_1 and S_ischiensis_contig1_869_1) or (S_ischiensis_contig4_12033_1)

7. Citrate oxaloacetate-lyase ((pro-3S)-CH2COO- -> acetyl-CoA)
   acetyl-CoA + H2O + oxaloacetate => H+ + citrate + coenzyme A  (cytosol)
   Genes: S_ischiensis_contig22_6588_1

Subsystem: TCA cycle I (prokaryotic)